9597 (GEMsforTrophicLevels): Transport reactions (part 12 of 19)
Organism: Pan paniscus
4179 reactions and 603 genes.

2367. HMR_9739
   (11Z,14Z)-eicosadienoic acid [lysosome] -> (11Z,14Z)-eicosadienoic acid [cytosol]

2368. HMR_9740
   (11Z,14Z,17Z)-eicosatrienoic acid [lysosome] -> (11Z,14Z,17Z)-eicosatrienoic acid [cytosol]

2369. HMR_9741
   (13Z)-eicosenoic acid [lysosome] -> (13Z)-eicosenoic acid [cytosol]

2370. HMR_9742
   (13Z)-octadecenoic acid [lysosome] -> (13Z)-octadecenoic acid [cytosol]

2371. HMR_9743
   (13Z,16Z)-docosadienoic acid [lysosome] -> (13Z,16Z)-docosadienoic acid [cytosol]

2372. HMR_9744
   (4Z,7Z,10Z,13Z,16Z)-DPA [lysosome] -> (4Z,7Z,10Z,13Z,16Z)-DPA [cytosol]

2373. HMR_9745
   (6Z,9Z)-octadecadienoic acid [lysosome] -> (6Z,9Z)-octadecadienoic acid [cytosol]

2374. HMR_9746
   (6Z,9Z,12Z,15Z,18Z)-TPA [lysosome] -> (6Z,9Z,12Z,15Z,18Z)-TPA [cytosol]

2375. HMR_9747
   (6Z,9Z,12Z,15Z,18Z,21Z)-THA [lysosome] -> (6Z,9Z,12Z,15Z,18Z,21Z)-THA [cytosol]

2376. HMR_9748
   (7Z)-octadecenoic acid [lysosome] -> (7Z)-octadecenoic acid [cytosol]

2377. HMR_9749
   (7Z)-tetradecenoic acid [lysosome] -> (7Z)-tetradecenoic acid [cytosol]

2378. HMR_9750
   (9E)-tetradecenoic acid [lysosome] -> (9E)-tetradecenoic acid [cytosol]

2379. HMR_9751
   (9Z,12Z,15Z,18Z)-TTA [lysosome] -> (9Z,12Z,15Z,18Z)-TTA [cytosol]

2380. HMR_9752
   (9Z,12Z,15Z,18Z,21Z)-TPA [lysosome] -> (9Z,12Z,15Z,18Z,21Z)-TPA [cytosol]

2381. HMR_9753
   10,13,16,19-docosatetraenoic acid [lysosome] -> 10,13,16,19-docosatetraenoic acid [cytosol]

2382. HMR_9754
   10,13,16-docosatriynoic acid [lysosome] -> 10,13,16-docosatriynoic acid [cytosol]

2383. HMR_9755
   12,15,18,21-tetracosatetraenoic acid [lysosome] -> 12,15,18,21-tetracosatetraenoic acid [cytosol]

2384. HMR_9756
   13,16,19-docosatrienoic acid [lysosome] -> 13,16,19-docosatrienoic acid [cytosol]

2385. HMR_9757
   7-palmitoleic acid [lysosome] -> 7-palmitoleic acid [cytosol]

2386. HMR_9758
   8,11-eicosadienoic acid [lysosome] -> 8,11-eicosadienoic acid [cytosol]

2387. HMR_9759
   9-eicosenoic acid [lysosome] -> 9-eicosenoic acid [cytosol]

2388. HMR_9760
   9-heptadecylenic acid [lysosome] -> 9-heptadecylenic acid [cytosol]

2389. HMR_9761
   adrenic acid [lysosome] -> adrenic acid [cytosol]

2390. HMR_9762
   arachidonate [lysosome] -> arachidonate [cytosol]

2391. HMR_9763
   behenic acid [lysosome] -> behenic acid [cytosol]

2392. HMR_9764
   cerotic acid [lysosome] -> cerotic acid [cytosol]

2393. HMR_9765
   cis-cetoleic acid [lysosome] -> cis-cetoleic acid [cytosol]

2394. HMR_9766
   cis-erucic acid [lysosome] -> cis-erucic acid [cytosol]

2395. HMR_9767
   cis-gondoic acid [lysosome] -> cis-gondoic acid [cytosol]

2396. HMR_9768
   cis-vaccenic acid [lysosome] -> cis-vaccenic acid [cytosol]

2397. HMR_9769
   DHA [lysosome] -> DHA [cytosol]

2398. HMR_9770
   dihomo-gamma-linolenate [lysosome] -> dihomo-gamma-linolenate [cytosol]

2399. HMR_9771
   DPA [lysosome] -> DPA [cytosol]

2400. HMR_9772
   eicosanoate [lysosome] -> eicosanoate [cytosol]

2401. HMR_9773
   elaidate [lysosome] -> elaidate [cytosol]

2402. HMR_9774
   EPA [lysosome] -> EPA [cytosol]

2403. HMR_9775
   gamma-linolenate [lysosome] -> gamma-linolenate [cytosol]

2404. HMR_9776
   henicosanoic acid [lysosome] -> henicosanoic acid [cytosol]

2405. HMR_9777
   lauric acid [lysosome] -> lauric acid [cytosol]

2406. HMR_9778
   lignocerate [lysosome] -> lignocerate [cytosol]

2407. HMR_9779
   linoleate [lysosome] -> linoleate [cytosol]

2408. HMR_9780
   linolenate [lysosome] -> linolenate [cytosol]

2409. HMR_9781
   margaric acid [lysosome] -> margaric acid [cytosol]

2410. HMR_9782
   mead acid [lysosome] -> mead acid [cytosol]

2411. HMR_9783
   myristic acid [lysosome] -> myristic acid [cytosol]

2412. HMR_9784
   nervonic acid [lysosome] -> nervonic acid [cytosol]

2413. HMR_0339
   ATP [cytosol] + H2O [cytosol] + nervonic acid [cytosol] -> ADP [cytosol] + H+ [cytosol] + nervonic acid [extracellular] + Pi [cytosol]
   Genes: ABCA1

2414. HMR_0336
   nervonic acid [extracellular] -> nervonic acid [cytosol]
   Genes: CD36 or FABP5 or FABP2 or SLC27A3 or FABP3 or FABP7 or FABP9 or FABP12 or FABP4 or FABP1 or SLC27A6 or SLC27A4 or SLC27A1 or FABP6

2415. HMR_8947, EC 6.2.1.-
   Na+ [extracellular] + nervonic acid [extracellular] -> Na+ [cytosol] + nervonic acid [cytosol]
   Genes: SLC27A3 or SLC27A6 or SLC27A4 or SLC27A1

2416. Transport of 15-Tetracosenoate, Diffusion
   ATP [cytosol] + H2O [cytosol] + nervonic acid [extracellular] -> ADP [cytosol] + H+ [cytosol] + nervonic acid [cytosol] + Pi [cytosol]
   Genes: SLC27A3 or SLC27A5 or SLC27A6 or SLC27A4 or SLC27A1 or SLC27A2
   Evidence: PMID 16868315, 17901542, 17495600

2417. HMR_9785
   nonadecylic acid [lysosome] -> nonadecylic acid [cytosol]

2418. HMR 0281
   ATP [cytosol] + H2O [cytosol] + nonadecylic acid [cytosol] -> ADP [cytosol] + H+ [cytosol] + nonadecylic acid [extracellular] + Pi [cytosol]
   Genes: ABCA1

2419. HMR 0278
   nonadecylic acid [extracellular] -> nonadecylic acid [cytosol]
   Genes: CD36 or FABP5 or FABP2 or SLC27A3 or FABP3 or FABP7 or FABP9 or FABP12 or FABP4 or FABP1 or SLC27A6 or SLC27A4 or SLC27A1 or FABP6

2420. HMR_9786
   oleate [lysosome] -> oleate [cytosol]

2421. HMR_0265
   ATP [cytosol] + H2O [cytosol] + oleate [cytosol] -> ADP [cytosol] + H+ [cytosol] + oleate [extracellular] + Pi [cytosol]
   Genes: ABCA1
   Evidence: PMID 16858612

2422. HMR_0262
   oleate [extracellular] -> oleate [cytosol]
   Genes: CD36 or FABP5 or FABP2 or SLC27A3 or FABP3 or FABP7 or FABP9 or FABP12 or FABP4 or FABP1 or SLC27A6 or SLC27A4 or SLC27A1 or FABP6
   Evidence: PMID 12883891, 12856180, 11023036, 1554704, 18021224, 4553030, 793184, 8725559, 8781017, 12739169

2423. HMR_8940, EC 6.2.1.-
   Na+ [extracellular] + oleate [extracellular] -> Na+ [cytosol] + oleate [cytosol]
   Genes: SLC27A3 or SLC27A6 or SLC27A4 or SLC27A1

2424. Uptake of Octadecenoate
   ATP [cytosol] + CoA [cytosol] + oleate [extracellular] -> AMP [cytosol] + oleoyl-CoA [cytosol] + PPi [cytosol]
   Genes: SLC27A4
   Evidence: PMID 10518211, 20086080, 12856180

2425. Fatty Acid Intracellular Transport
   oleoyl-CoA [cytosol] <-> oleoyl-CoA [peroxisome]

2426. Postulated Transport Reaction, EC 2.3.1.86
   oleoyl-CoA [cytosol] <-> oleoyl-CoA [mitochondria]

2427. HMR_9787
   omega-3-arachidonic acid [lysosome] -> omega-3-arachidonic acid [cytosol]

2428. HMR 0359
   ATP [cytosol] + H2O [cytosol] + omega-3-arachidonic acid [cytosol] -> ADP [cytosol] + H+ [cytosol] + omega-3-arachidonic acid [extracellular] + Pi [cytosol]
   Genes: ABCA1

2429. HMR_0356
   omega-3-arachidonic acid [extracellular] -> omega-3-arachidonic acid [cytosol]
   Genes: CD36 or FABP5 or FABP2 or SLC27A3 or FABP3 or FABP7 or FABP9 or FABP12 or FABP4 or FABP1 or SLC27A6 or SLC27A4 or SLC27A1 or FABP6

2430. HMR_9788
   palmitate [lysosome] -> palmitate [cytosol]

2431. HMR_9789
   palmitolate [lysosome] -> palmitolate [cytosol]

2432. HMR_9790
   pentadecylic acid [lysosome] -> pentadecylic acid [cytosol]

2433. HMR 0215
   ATP [cytosol] + H2O [cytosol] + pentadecylic acid [cytosol] -> ADP [cytosol] + H+ [cytosol] + pentadecylic acid [extracellular] + Pi [cytosol]
   Genes: ABCA1

2434. HMR_0212
   pentadecylic acid [extracellular] -> pentadecylic acid [cytosol]
   Genes: CD36 or FABP5 or FABP2 or SLC27A3 or FABP3 or FABP7 or FABP9 or FABP12 or FABP4 or FABP1 or SLC27A6 or SLC27A4 or SLC27A1 or FABP6

2435. HMR_9791
   physeteric acid [lysosome] -> physeteric acid [cytosol]

2436. HMR 0211
   ATP [cytosol] + H2O [cytosol] + physeteric acid [cytosol] -> ADP [cytosol] + H+ [cytosol] + physeteric acid [extracellular] + Pi [cytosol]
   Genes: ABCA1

2437. HMR 0208
   physeteric acid [extracellular] -> physeteric acid [cytosol]
   Genes: CD36 or FABP5 or FABP2 or SLC27A3 or FABP3 or FABP7 or FABP9 or FABP12 or FABP4 or FABP1 or SLC27A6 or SLC27A4 or SLC27A1 or FABP6

2438. HMR_9792
   stearate [lysosome] -> stearate [cytosol]

2439. HMR 0253
   ATP [cytosol] + H2O [cytosol] + stearate [cytosol] -> ADP [cytosol] + H+ [cytosol] + Pi [cytosol] + stearate [extracellular]
   Genes: ABCA1
   Evidence: PMID 16858612

2440. HMR_0248
   stearate [extracellular] -> stearate [cytosol]
   Genes: CD36 or FABP5 or FABP2 or SLC27A3 or FABP3 or FABP7 or FABP9 or FABP12 or FABP4 or FABP1 or SLC27A6 or SLC27A4 or SLC27A1 or FABP6
   Evidence: PMID 12883891, 12856180, 11023036, 1554704, 18021224, 4553030, 793184, 8725559, 8781017, 12739169

2441. HMR_8941, EC 6.2.1.-
   Na+ [extracellular] + stearate [extracellular] -> Na+ [cytosol] + stearate [cytosol]
   Genes: SLC27A3 or SLC27A6 or SLC27A4 or SLC27A1

2442. Uptake of Octadecanoate (N-C18:0), EC 6.2.1.3
   ATP [cytosol] + CoA [cytosol] + stearate [extracellular] -> AMP [cytosol] + PPi [cytosol] + stearoyl-CoA [cytosol]
   Evidence: PMID 10518211, 20086080, 12856180

2443. Fatty Acid Intracellular Transport, EC 2.4.99.7
   stearoyl-CoA [cytosol] <-> stearoyl-CoA [peroxisome]

2444. Transport of Stearoyl Coenzyme A from Cytosol to Peroxisomes
   ATP [cytosol] + H2O [cytosol] + stearoyl-CoA [cytosol] -> ADP [cytosol] + H+ [cytosol] + Pi [cytosol] + stearoyl-CoA [peroxisome]
   Genes: ABCD1

2445. HMR_9793
   stearidonic acid [lysosome] -> stearidonic acid [cytosol]
   Genes: SLC27A5

2446. HMR_0355
   ATP [cytosol] + H2O [cytosol] + stearidonic acid [cytosol] -> ADP [cytosol] + H+ [cytosol] + Pi [cytosol] + stearidonic acid [extracellular]
   Genes: ABCA1

2447. HMR_0352
   stearidonic acid [extracellular] -> stearidonic acid [cytosol]
   Genes: CD36 or FABP5 or FABP2 or SLC27A3 or FABP3 or FABP7 or FABP9 or FABP12 or FABP4 or FABP1 or SLC27A6 or SLC27A4 or SLC27A1 or FABP6

2448. HMR_9794
   tricosanoic acid [lysosome] -> tricosanoic acid [cytosol]

2449. HMR 0329
   ATP [cytosol] + H2O [cytosol] + tricosanoic acid [cytosol] -> ADP [cytosol] + H+ [cytosol] + Pi [cytosol] + tricosanoic acid [extracellular]
   Genes: ABCA1

2450. HMR 0326
   tricosanoic acid [extracellular] -> tricosanoic acid [cytosol]
   Genes: CD36 or FABP5 or FABP2 or SLC27A3 or FABP3 or FABP7 or FABP9 or FABP12 or FABP4 or FABP1 or SLC27A6 or SLC27A4 or SLC27A1 or FABP6

2451. HMR_9795
   tridecylic acid [lysosome] -> tridecylic acid [cytosol]

2452. HMR 0194
   ATP [cytosol] + H2O [cytosol] + tridecylic acid [cytosol] -> ADP [cytosol] + H+ [cytosol] + Pi [cytosol] + tridecylic acid [extracellular]
   Genes: ABCA1

2453. HMR 0191
   tridecylic acid [extracellular] -> tridecylic acid [cytosol]
   Genes: CD36 or FABP5 or FABP2 or SLC27A3 or FABP3 or FABP7 or FABP9 or FABP12 or FABP4 or FABP1 or SLC27A6 or SLC27A4 or SLC27A1 or FABP6

2454. HMR_9796
   ximenic acid [lysosome] -> ximenic acid [cytosol]

2455. HMR 0347
   ATP [cytosol] + H2O [cytosol] + ximenic acid [cytosol] -> ADP [cytosol] + H+ [cytosol] + Pi [cytosol] + ximenic acid [extracellular]
   Genes: ABCA1

2456. HMR 0344
   ximenic acid [extracellular] -> ximenic acid [cytosol]
   Genes: CD36 or FABP5 or FABP2 or SLC27A3 or FABP3 or FABP7 or FABP9 or FABP12 or FABP4 or FABP1 or SLC27A6 or SLC27A4 or SLC27A1 or FABP6

2457. HMR_0652
   CDP-ethanolamine [cytosol] <-> CDP-ethanolamine [Golgi apparatus]

2458. HMR_0717
   CMP [cytosol] <-> CMP [Golgi apparatus]

2459. HMR_0731
   ceramide pool [cytosol] -> ceramide pool [Golgi apparatus]
   Genes: CERT1

2460. HMR_0732
   CoA [cytosol] <-> CoA [Golgi apparatus]

2461. HMR_4892
   H2O [cytosol] <-> H2O [Golgi apparatus]

2462. HMR_4902
   O2 [cytosol] <-> O2 [Golgi apparatus]

2463. HMR 4955
   disialyl-T antigen [Golgi apparatus] -> disialyl-T antigen [cytosol]

2464. HMR 7173
   disialyl-T antigen [cytosol] <-> disialyl-T antigen [extracellular]

2465. HMR_6578
   ATP [cytosol] <-> ATP [Golgi apparatus]
   Genes: COPE or ARCN1 or COPG1 or COPA or COPG2 or COPB2 or COPB1

2466. HMR_7201
   Xyl-L-Ser-[protein] [endoplasmic reticulum] -> Xyl-L-Ser-[protein] [Golgi apparatus]

2467. HMR 7431
   [protein]-L-serine [cytosol] <-> [protein]-L-serine [Golgi apparatus]

2468. HMR_7435
   UDP-N-acetylglucosamine [cytosol] -> UDP-N-acetylglucosamine [Golgi apparatus]

2469. HMR_7434
   UDP-N-acetylglucosamine [cytosol] + UMP [Golgi apparatus] <-> UDP-N-acetylglucosamine [Golgi apparatus] + UMP [cytosol]
   Genes: SLC35D2

2470. HMR 7715
   UMP [cytosol] <-> UMP [lysosome]

2471. HMR_0917
   UMP [cytosol] -> UMP [Golgi apparatus]

2472. HMR_0918
   UDP-galactose [cytosol] + UMP [Golgi apparatus] <-> UDP-galactose [Golgi apparatus] + UMP [cytosol]
   Genes: SLC35B4 or SLC35D2

2473. HMR_4125
   UDP-xylose [cytosol] + UMP [Golgi apparatus] <-> UDP-xylose [Golgi apparatus] + UMP [cytosol]
   Genes: SLC35B4

2474. HMR_7204
   UDP-glucuronate [cytosol] + UMP [Golgi apparatus] <-> UDP-glucuronate [Golgi apparatus] + UMP [cytosol]

2475. HMR_7433
   UDP-N-acetyl-D-galactosamine [cytosol] + UMP [Golgi apparatus] <-> UDP-N-acetyl-D-galactosamine [Golgi apparatus] + UMP [cytosol]
   Genes: SLC35A2

2476. HMR_8857
   UDP-glucose [cytosol] + UMP [Golgi apparatus] <-> UDP-glucose [Golgi apparatus] + UMP [cytosol]
   Genes: SLC35B4 or SLC35D2

2477. HMR_4126
   UDP-xylose [endoplasmic reticulum] + UMP [cytosol] -> UDP-xylose [cytosol] + UMP [endoplasmic reticulum]
   Evidence: PMID 9759482

2478. HMR_4879
   UDP-glucose [cytosol] + UMP [endoplasmic reticulum] <-> UDP-glucose [endoplasmic reticulum] + UMP [cytosol]
   Evidence: PMID 9759482

2479. HMR_4878
   UDP-glucose [cytosol] <-> UDP-glucose [endoplasmic reticulum]
   Evidence: PMID 7050120

2480. HMR_4880
   UDP-glucuronate [cytosol] + UMP [endoplasmic reticulum] <-> UDP-glucuronate [endoplasmic reticulum] + UMP [cytosol]
   Genes: SLC35D1
   Evidence: PMID 9759482

2481. HMR_4123
   UDP-glucuronate [cytosol] <-> UDP-glucuronate [endoplasmic reticulum]
   Evidence: PMID 16611737, 18307097

2482. HMR_8369
   UDP-N-acetyl-D-galactosamine [cytosol] + UMP [endoplasmic reticulum] <-> UDP-N-acetyl-D-galactosamine [endoplasmic reticulum] + UMP [cytosol]
   Genes: SLC35D1

2483. HMR_8859
   UMP [cytosol] <-> UMP [endoplasmic reticulum]

2484. HMR_4881
   UDP-N-acetylglucosamine [cytosol] + UMP [endoplasmic reticulum] -> UDP-N-acetylglucosamine [endoplasmic reticulum] + UMP [cytosol]
   Genes: SLC35D2
   Evidence: PMID 12759756, 17466261, 9759482

2485. HMR 6385
   UDP-galactose [cytosol] + UMP [endoplasmic reticulum] -> UDP-galactose [endoplasmic reticulum] + UMP [cytosol]
   Genes: SLC35A2
   Evidence: PMID 12759756

2486. HMR 7437
   sialyl-Tn antigen [Golgi apparatus] -> sialyl-Tn antigen [cytosol]

2487. HMR 7184
   sialyl-Tn antigen [cytosol] <-> sialyl-Tn antigen [extracellular]

2488. HMR_7693
   CMP [Golgi apparatus] + CMP-N-acetylneuraminate [cytosol] <-> CMP [cytosol] + CMP-N-acetylneuraminate [Golgi apparatus]
   Genes: ENSPPAG00000037320 or SLC35A1

2489. HMR_7694
   H+ [cytosol] + K+ [Golgi apparatus] <-> H+ [Golgi apparatus] + K+ [cytosol]
   Genes: SLC9A8 or SLC9A7

2490. HMR_7695
   H+ [cytosol] + Na+ [Golgi apparatus] <-> H+ [Golgi apparatus] + Na+ [cytosol]
   Genes: SLC9A8 or SLC9A7

2491. HMR_7740
   PAPS [cytosol] <-> PAPS [Golgi apparatus]
   Genes: SLC35B2

2492. HMR_7743
   GDP [cytosol] + H+ [cytosol] <-> GDP [Golgi apparatus] + H+ [Golgi apparatus]
   Genes: KPNA6 or XPO7 or XPO6

2493. HMR_7793
   H+ [cytosol] <-> H+ [Golgi apparatus]

2494. HMR 8084
   cGMP [cytosol] <-> cGMP [Golgi apparatus]

2495. HMR 8086
   cAMP [cytosol] <-> cAMP [Golgi apparatus]

2496. HMR_8153
   gal-glcnac-gal-globoside [cytosol] <-> gal-glcnac-gal-globoside [Golgi apparatus]

2497. HMR_8157
   sialyl(1,3)-sialyl(2,6)-galactosylgloboside [cytosol] <-> sialyl(1,3)-sialyl(2,6)-galactosylgloboside [Golgi apparatus]

2498. HMR_8160
   sialyl(2,3)-sialyl(2,6)-galactosylgloboside [cytosol] <-> sialyl(2,3)-sialyl(2,6)-galactosylgloboside [Golgi apparatus]

2499. HMR_8163
   disialylgalactosylgloboside [cytosol] <-> disialylgalactosylgloboside [Golgi apparatus]

2500. HMR_8195
   beta-GalNAc-globoside [cytosol] <-> beta-GalNAc-globoside [Golgi apparatus]

2501. HMR_8199
   alpha-GalNAc-globoside [cytosol] <-> alpha-GalNAc-globoside [Golgi apparatus]

2502. HMR_8205
   D-galactosyl-N-acylsphingosine [cytosol] <-> D-galactosyl-N-acylsphingosine [Golgi apparatus]

2503. HMR_8207
   sulfatide galactocerebroside [cytosol] <-> sulfatide galactocerebroside [Golgi apparatus]

2504. HMR_8213
   digalactosylceramidesulfate [cytosol] <-> digalactosylceramidesulfate [Golgi apparatus]

2505. HMR_8215
   digalactosylceramide [cytosol] <-> digalactosylceramide [Golgi apparatus]

2506. HMR_8222
   fucosyl-galactosylgloboside [cytosol] <-> fucosyl-galactosylgloboside [Golgi apparatus]

2507. HMR_8230
   9-O-acetylated-GD3 [cytosol] <-> 9-O-acetylated-GD3 [Golgi apparatus]

2508. HMR_8232
   9-O-acetylated-GT3 [cytosol] <-> 9-O-acetylated-GT3 [Golgi apparatus]

2509. HMR_8241
   SM pool [cytosol] <-> SM pool [Golgi apparatus]

2510. Vesicle Transport of Sphingomyelin from Golgi to Extracellular
   SM pool [Golgi apparatus] -> SM pool [extracellular]

2511. Endocytosis of Sphingomyelin
   ATP [lysosome] + H2O [lysosome] + SM pool [extracellular] -> ADP [lysosome] + H+ [lysosome] + Pi [lysosome] + SM pool [lysosome]

2512. HMR_8252
   galgalgalthcrm heparan sulfate [cytosol] <-> galgalgalthcrm heparan sulfate [Golgi apparatus]

2513. HMR_8265
   fucacgalfucgalacglcgalgluside heparan sulfate [cytosol] <-> fucacgalfucgalacglcgalgluside heparan sulfate [Golgi apparatus]

2514. HMR_8269
   fucgalfucgalacglcgalgluside heparan sulfate [cytosol] <-> fucgalfucgalacglcgalgluside heparan sulfate [Golgi apparatus]

2515. HMR_8272
   glycolipid [cytosol] <-> glycolipid [Golgi apparatus]

2516. HMR_8282
   galfuc12gal14acglcgalgluside heparan sulfate [cytosol] <-> galfuc12gal14acglcgalgluside heparan sulfate [Golgi apparatus]

2517. HMR_8289
   type III A glycolipid [cytosol] <-> type III A glycolipid [Golgi apparatus]

2518. HMR_8296
   type IIIAb [cytosol] <-> type IIIAb [Golgi apparatus]

2519. HMR_8299
   galfucgalacglcgal14acglcgalgluside heparan sulfate [cytosol] <-> galfucgalacglcgal14acglcgalgluside heparan sulfate [Golgi apparatus]

2520. Blood Group Intracellular Transport, EC 3.2.1.23
   galfucgalacglcgal14acglcgalgluside heparan sulfate [Golgi apparatus] <-> G00083 [cytosol]

2521. HMR_9646
   G00083 [cytosol] <-> G00083 [extracellular]

2522. HMR_8303
   galgalfucfucgalacglcgalacglcgal14acglcgalgluside heparan sulfate [cytosol] <-> galgalfucfucgalacglcgalacglcgal14acglcgalgluside heparan sulfate [Golgi apparatus]

2523. HMR_8310
   fucfucfucgalacglc13galacglcgal14acglcgalgluside heparan sulfate [cytosol] <-> fucfucfucgalacglc13galacglcgal14acglcgalgluside heparan sulfate [Golgi apparatus]

2524. HMR_8312
   fucfuc132galacglcgal14acglcgalgluside heparan sulfate [cytosol] <-> fucfuc132galacglcgal14acglcgalgluside heparan sulfate [Golgi apparatus]

2525. HMR_8314
   fucfucfucgalacglcgal14acglcgalgluside heparan sulfate [cytosol] <-> fucfucfucgalacglcgal14acglcgalgluside heparan sulfate [Golgi apparatus]

2526. HMR_8320
   IV3Neu5Ac,III4Fuc-Lc4Cer [cytosol] <-> IV3Neu5Ac,III4Fuc-Lc4Cer [Golgi apparatus]

2527. HMR_8323
   lacto-N-fucopentaosyl-III-ceramide [cytosol] <-> lacto-N-fucopentaosyl-III-ceramide [Golgi apparatus]

2528. HMR_8328
   3,8-LD1 [cytosol] <-> 3,8-LD1 [Golgi apparatus]

2529. HMR_8335
   III3Fuc-nLc6Cer [cytosol] <-> III3Fuc-nLc6Cer [Golgi apparatus]

2530. HMR_8338
   VI3NeuAc-nLc6Cer [cytosol] <-> VI3NeuAc-nLc6Cer [Golgi apparatus]

2531. HMR_8673
   CO2 [cytosol] <-> CO2 [Golgi apparatus]

2532. HMR_8793
   PAP [Golgi apparatus] -> PAP [cytosol]

2533. HMR_8834
   Pi [Golgi apparatus] -> Pi [cytosol]

2534. HMR_8856
   UDP-galactose [cytosol] -> UDP-galactose [Golgi apparatus]

2535. HMR_8874
   IV3NeuAc,III3Fuc-nLc4Cer [cytosol] <-> IV3NeuAc,III3Fuc-nLc4Cer [Golgi apparatus]

2536. HMR_8880
   GD1beta [cytosol] <-> GD1beta [Golgi apparatus]

2537. HMR_8882
   GD1c [cytosol] <-> GD1c [Golgi apparatus]

2538. HMR_8895
   GP1calpha [cytosol] <-> GP1calpha [Golgi apparatus]

2539. HMR_8897
   GP1c [cytosol] <-> GP1c [Golgi apparatus]

2540. HMR_8900
   GQ1balpha [cytosol] <-> GQ1balpha [Golgi apparatus]

2541. HMR_8902
   GQ1b [cytosol] <-> GQ1b [Golgi apparatus]

2542. HMR_8904
   GT1a [cytosol] <-> GT1a [Golgi apparatus]

2543. HMR_8920
   mannose [Golgi apparatus] -> mannose [cytosol]

2544. HMR_9664
   1,2-diacylglycerol-LD-TAG pool [Golgi apparatus] -> 1,2-diacylglycerol-LD-TAG pool [cytosol]

2545. HMR 9665
   AMP [Golgi apparatus] <-> AMP [cytosol]

2546. HMR_9666
   phosphatidate-LD-PC pool [Golgi apparatus] -> phosphatidate-LD-PC pool [cytosol]

2547. phosphatidate-LD-PC pool transport(Cytosol to Mitochondria)
   phosphatidate-LD-PC pool [cytosol] <-> phosphatidate-LD-PC pool [mitochondria]

2548. HMR 9667
   n5m2masn [Golgi apparatus] <-> n5m2masn [cytosol]

2549. HMR 9648
   n5m2masn [cytosol] <-> n5m2masn [extracellular]

2550. HMR_9668
   glcnac-alpha-1,4-core 2 [Golgi apparatus] <-> glcnac-alpha-1,4-core 2 [cytosol]

2551. HMR_9655
   glcnac-alpha-1,4-core 2 [cytosol] <-> glcnac-alpha-1,4-core 2 [extracellular]

2552. HMR 9669
   core 5 [Golgi apparatus] <-> core 5 [cytosol]

2553. HMR 9660
   core 5 [cytosol] <-> core 5 [extracellular]

2554. HMR 9670
   core 7 [Golgi apparatus] <-> core 7 [cytosol]

2555. HMR 9661
   core 7 [cytosol] <-> core 7 [extracellular]

2556. HMR 9671
   core 8 [Golgi apparatus] <-> core 8 [cytosol]

2557. HMR 9662
   core 8 [cytosol] <-> core 8 [extracellular]

2558. HMR 7182
   G00032 [Golgi apparatus] -> G00032 [extracellular]

2559. HMR 7330
   G00022 [Golgi apparatus] -> G00022 [extracellular]

2560. HMR_4313
   D-glucitol [cytosol] <-> D-glucitol [Golgi apparatus]
   Genes: COPE or ARCN1 or COPG1 or COPA or COPG2 or COPB2 or COPB1

2561. HMR_7307
   (alpha-D-mannosyl)8-beta-D-mannosyl-diacetylchitobiosyl-L-asparagine (protein) [endoplasmic reticulum] -> (alpha-D-mannosyl)8-beta-D-mannosyl-diacetylchitobiosyl-L-asparagine (protein) [Golgi apparatus]

2562. HMR_1809
   5beta-cholestan-3alpha,7alpha,12alpha-triol [cytosol] <-> 5beta-cholestan-3alpha,7alpha,12alpha-triol [endoplasmic reticulum]

2563. HMR_0730
   ceramide pool [cytosol] <-> ceramide pool [endoplasmic reticulum]
   Genes: VAPA or CSNK1G2 or VAPB or PRKD1 or PPM1L or CERT1
   Evidence: PMID 10856719

2564. HMR_0768
   glucosylceramide pool [cytosol] -> glucosylceramide pool [endoplasmic reticulum]
   Genes: CERT1
   Evidence: PMID 10856719

2565. HMR 0966
   5(S)-HETE [cytosol] -> 5(S)-HETE [endoplasmic reticulum]

2566. HMR_1143
   5-oxo-6-trans-LTB4 [cytosol] <-> 5-oxo-6-trans-LTB4 [endoplasmic reticulum]

2567. HMR_1189
   5-oxo-(6E)-12-epi-LTB4 [cytosol] <-> 5-oxo-(6E)-12-epi-LTB4 [endoplasmic reticulum]

2568. HMR_1240
   10,11-dihydro-20-trihydroxy-LTB4 [endoplasmic reticulum] -> 10,11-dihydro-20-trihydroxy-LTB4 [cytosol]

2569. HMR_1252
   20-CoA-20-oxo-LTB4 [cytosol] <-> 20-CoA-20-oxo-LTB4 [endoplasmic reticulum]

2570. HMR_1269
   10,11-dihydro-LTB4-CoA [cytosol] -> 10,11-dihydro-LTB4-CoA [endoplasmic reticulum]

2571. Prostaglandin-Endoperoxide Synthase, EC 1.14.99.1
   2 H+ [cytosol] + prostaglandin G1 [cytosol] <-> H2O [endoplasmic reticulum] + prostaglandin H1 [cytosol]
   Genes: PTGS1 or PTGS2

2572. HMR_1937
   pregnenolone [cytosol] <-> pregnenolone [endoplasmic reticulum]

2573. HMR_1998
   cortisol [cytosol] <-> cortisol [endoplasmic reticulum]

2574. HMR_2039
   estrone [cytosol] <-> estrone [endoplasmic reticulum]

2575. HMR_2066
   estrone-2,3-quinone [cytosol] <-> estrone-2,3-quinone [endoplasmic reticulum]

2576. HMR_2081
   estrone-3,4-quinone [cytosol] <-> estrone-3,4-quinone [endoplasmic reticulum]

2577. HMR_2092
   17beta-estradiol-3,4-quinone [cytosol] <-> 17beta-estradiol-3,4-quinone [endoplasmic reticulum]

2578. HMR_2103
   17beta-estradiol-2,3-quinone [cytosol] <-> 17beta-estradiol-2,3-quinone [endoplasmic reticulum]

2579. HMR_2554
   leukotriene B5 [cytosol] <-> leukotriene B5 [endoplasmic reticulum]

2580. HMR 3953
   6-phospho-D-gluconate [cytosol] <-> 6-phospho-D-gluconate [endoplasmic reticulum]

2581. HMR_4846
   AMP [cytosol] + ATP [endoplasmic reticulum] <-> AMP [endoplasmic reticulum] + ATP [cytosol]
   Evidence: PMID 14598172, 18406340, 9759482

2582. HMR_4856
   glucose-6-phosphate [cytosol] <-> glucose-6-phosphate [endoplasmic reticulum]
   Genes: SLC37A4 or GPI
   Evidence: PMID 11879177, 12062448

2583. HMR_4876
   ribose-5-phosphate [cytosol] <-> ribose-5-phosphate [endoplasmic reticulum]

2584. HMR_4877
   ribulose-5-phosphate [cytosol] <-> ribulose-5-phosphate [endoplasmic reticulum]
   Evidence: PMID 16756494

2585. HMR_4883
   H2O [cytosol] <-> H2O [endoplasmic reticulum]
   Evidence: PMID 3888072, 4684694

2586. HMR_4894
   O2 [cytosol] <-> O2 [endoplasmic reticulum]

2587. HMR_4906
   ADP [endoplasmic reticulum] + ATP [cytosol] -> ADP [cytosol] + ATP [endoplasmic reticulum]
   Genes: LOC100994033 or NME5 or NME3 or NME4 or NME1 or NME6 or NME7 or AK9
   Evidence: PMID 1459, 18406340, 8132483, 14598172

2588. HMR_4913
   CoA [cytosol] <-> CoA [endoplasmic reticulum]
   Evidence: PMID 14598172

2589. HMR_4917
   CO2 [cytosol] <-> CO2 [endoplasmic reticulum]
   Evidence: PMID 3888072, 911815

2590. HMR_4941
   CMP [cytosol] <-> CMP [endoplasmic reticulum]
   Evidence: PMID 7325681

2591. HMR_5012
   N-acetyl-D-mannosamine [endoplasmic reticulum] -> N-acetyl-D-mannosamine [extracellular]

2592. HMR_5205
   apoA1 [cytosol] -> apoA1 [endoplasmic reticulum]
   Evidence: PMID 12006608

2593. HMR_5245
   VLDL [endoplasmic reticulum] -> VLDL [extracellular]

2594. HMR_0006, EC 3.1.1.34, 3.1.1.23
   VLDL -> 10385 TAG-VLDL pool + VLDL remnant  (extracellular)
   Genes: LPL or GPIHBP1 or SDC1 or ABHD12 or ABHD6 or HSPG2 or MGLL

2595. HMR_0007, EC 3.1.1.34
   H2O + TAG-VLDL pool -> 1,2-diacylglycerol-VLDL pool + fatty acid-VLDL pool  (extracellular)
   Genes: LPL

2596. Lipoprotein Lipase, EC 3.1.1.34
   1,2-diacylglycerol-VLDL pool + H2O -> 1-acylglycerol-VLDL pool + fatty acid-VLDL pool  (extracellular)
   Genes: LPL

2597. HMR_0009
   1-acylglycerol-VLDL pool [extracellular] -> 1-acylglycerol-VLDL pool [cytosol]

2598. Triacylglycerol Transport, EC 3.1.6.2
   TAG-VLDL pool [extracellular] <-> TAG-VLDL pool [cytosol]

2599. Export of Triglyceride
   TAG-VLDL pool [cytosol] -> TAG-VLDL pool [extracellular]

2600. TAG-VLDL pool transport (Cytosol to Endoplasmic reticulum)
   TAG-VLDL pool [cytosol] <-> TAG-VLDL pool [endoplasmic reticulum]

2601. HMR_5241
   VLDL remnant [extracellular] -> VLDL remnant [lysosome]
   Genes: LDLR

2602. HMR_5342
   H+ [cytosol] + Pi [cytosol] <-> H+ [endoplasmic reticulum] + Pi [endoplasmic reticulum]
   Genes: ENSPPAG00000030510 or SLC17A7
   Evidence: PMID 8691743

2603. HMR_5347
   PPi [cytosol] <-> PPi [endoplasmic reticulum]
   Evidence: PMID 3031070, 6253473

2604. HMR_5354
   CDP-choline [cytosol] <-> CDP-choline [endoplasmic reticulum]

2605. HMR_6386
   glucose-6-phosphate [cytosol] + Pi [endoplasmic reticulum] -> glucose-6-phosphate [endoplasmic reticulum] + Pi [cytosol]
   Genes: SLC37A4
   Evidence: PMID 12811562

2606. HMR_6387
   Na+ [cytosol] + Pi [cytosol] <-> Na+ [endoplasmic reticulum] + Pi [endoplasmic reticulum]
   Evidence: PMID 17466261

2607. HMR_6388
   Pi [endoplasmic reticulum] + PPi [cytosol] <-> Pi [cytosol] + PPi [endoplasmic reticulum]
   Evidence: PMID 8691743

2608. HMR_6425
   alpha-tocotrienol [cytosol] <-> alpha-tocotrienol [endoplasmic reticulum]

2609. HMR_6430
   13-carboxy-alpha-tocotrienol [endoplasmic reticulum] -> 13-carboxy-alpha-tocotrienol [cytosol]

2610. HMR_6431
   13-carboxy-alpha-tocotrienol [cytosol] -> 13-carboxy-alpha-tocotrienol [mitochondria]

2611. HMR_6445
   13-carboxy-gamma-tocotrienol [endoplasmic reticulum] -> 13-carboxy-gamma-tocotrienol [cytosol]

2612. HMR_6446
   13-carboxy-gamma-tocotrienol [cytosol] -> 13-carboxy-gamma-tocotrienol [mitochondria]

2613. HMR_6463
   gamma-tocopherol [cytosol] <-> gamma-tocopherol [endoplasmic reticulum]

2614. HMR_6468
   13-carboxy-gamma-tocopherol [cytosol] <-> 13-carboxy-gamma-tocopherol [endoplasmic reticulum]

2615. HMR_6475
   alpha-tocopherol [cytosol] <-> alpha-tocopherol [endoplasmic reticulum]

2616. HMR_6480
   13-carboxy-alpha-tocopherol [endoplasmic reticulum] -> 13-carboxy-alpha-tocopherol [cytosol]

2617. HMR_6481
   13-carboxy-alpha-tocopherol [cytosol] -> 13-carboxy-alpha-tocopherol [mitochondria]

2618. HMR 7257
   dolichyl-phosphate [endoplasmic reticulum] -> dolichyl-phosphate [cytosol]

2619. HMR_7262
   dolichol [cytosol] <-> dolichol [endoplasmic reticulum]

2620. HMR_7272
   dolichyl-phosphate-D-mannose [cytosol] -> dolichyl-phosphate-D-mannose [endoplasmic reticulum]

2621. HMR_7273
   G00006 [cytosol] -> G00006 [endoplasmic reticulum]

2622. HMR_7766
   SAM [cytosol] <-> SAM [endoplasmic reticulum]

2623. HMR_7768
   SAH [cytosol] <-> SAH [endoplasmic reticulum]

2624. HMR_7772
   NAD+ [endoplasmic reticulum] -> NAD+ [cytosol]

2625. HMR_7776
   NADH [cytosol] -> NADH [endoplasmic reticulum]

2626. HMR_7778
   NADP+ [endoplasmic reticulum] -> NADP+ [cytosol]

2627. HMR_7780
   NADPH [cytosol] -> NADPH [endoplasmic reticulum]

2628. HMR_7784
   AMP [cytosol] <-> AMP [endoplasmic reticulum]

2629. HMR_7789
   FADH2 [cytosol] -> FADH2 [endoplasmic reticulum]

2630. HMR_7791
   FAD [endoplasmic reticulum] -> FAD [cytosol]

2631. HMR_7929
   11-deoxycortisol [cytosol] <-> 11-deoxycortisol [endoplasmic reticulum]

2632. HMR_7933
   11-deoxycorticosterone [cytosol] <-> 11-deoxycorticosterone [endoplasmic reticulum]

2633. HMR 7947
   pregnenolone sulfate [cytosol] <-> pregnenolone sulfate [endoplasmic reticulum]

2634. HMR_7953
   dehydroepiandrosterone [cytosol] <-> dehydroepiandrosterone [endoplasmic reticulum]

2635. HMR_7956
   testosterone [cytosol] <-> testosterone [endoplasmic reticulum]

2636. HMR_7960
   6beta-hydroxytestosterone [cytosol] <-> 6beta-hydroxytestosterone [endoplasmic reticulum]

2637. HMR_7963
   estrone-glucuronide [cytosol] <-> estrone-glucuronide [endoplasmic reticulum]

2638. HMR_7966
   androsterone-glucuronide [cytosol] <-> androsterone-glucuronide [endoplasmic reticulum]

2639. HMR_7969
   estradiol-17beta [cytosol] <-> estradiol-17beta [endoplasmic reticulum]

2640. HMR_7981
   etiocholan-3alpha-ol-17-one 3-glucuronide [cytosol] <-> etiocholan-3alpha-ol-17-one 3-glucuronide [endoplasmic reticulum]

2641. HMR_7983
   estriol [cytosol] <-> estriol [endoplasmic reticulum]

2642. HMR_7985
   16-glucuronide-estriol [cytosol] <-> 16-glucuronide-estriol [endoplasmic reticulum]

2643. HMR_7988
   5-alpha-dihydrotestosterone [cytosol] <-> 5-alpha-dihydrotestosterone [endoplasmic reticulum]

2644. HMR_7989
   5alpha-dihydrotestosterone-glucuronide [cytosol] <-> 5alpha-dihydrotestosterone-glucuronide [endoplasmic reticulum]

2645. HMR_8030
   N6,N6,N6-trimethyl-L-lysine [endoplasmic reticulum] -> N6,N6,N6-trimethyl-L-lysine [cytosol]

2646. Transport of N6, N6, N6-Trimethyl-L-Lysine, Diffusion
   N6,N6,N6-trimethyl-L-lysine [cytosol] <-> N6,N6,N6-trimethyl-L-lysine [extracellular]

2647. HMR_8058
   ebastine [cytosol] <-> ebastine [endoplasmic reticulum]

2648. HMR_8060
   hydroxylated-ebastine [cytosol] <-> hydroxylated-ebastine [endoplasmic reticulum]

2649. HMR_8234
   sphingosine-1-phosphate [cytosol] <-> sphingosine-1-phosphate [endoplasmic reticulum]

2650. HMR_8236
   sphingosine [cytosol] <-> sphingosine [endoplasmic reticulum]

2651. HMR_8239
   sphinganine-1-phosphate [cytosol] <-> sphinganine-1-phosphate [endoplasmic reticulum]

2652. HMR_8347
   L-gulono-1,4-lactone [cytosol] -> L-gulono-1,4-lactone [endoplasmic reticulum]

2653. HMR_8350
   D-glucurono-6,3-lactone [cytosol] <-> D-glucurono-6,3-lactone [endoplasmic reticulum]

2654. HMR_8351
   L-gulonate [endoplasmic reticulum] -> L-gulonate [cytosol]

2655. HMR_8358
   acetaldehyde [cytosol] <-> acetaldehyde [endoplasmic reticulum]

2656. HMR_8382
   glucosaminyl-acylphosphatidylinositol [cytosol] -> glucosaminyl-acylphosphatidylinositol [endoplasmic reticulum]

2657. HMR_8594
   androsterone [cytosol] <-> androsterone [endoplasmic reticulum]

2658. HMR_8651
   carbamoyl-phosphate [cytosol] + Pi [cytosol] + PPi [cytosol] <-> carbamoyl-phosphate [endoplasmic reticulum] + Pi [endoplasmic reticulum] + PPi [endoplasmic reticulum]

2659. HMR_8681
   corticosterone [cytosol] <-> corticosterone [endoplasmic reticulum]

2660. HMR_8715
   retinoyl-glucuronide [endoplasmic reticulum] -> retinoyl-glucuronide [cytosol]

2661. HMR_8714
   retinoyl-glucuronide [cytosol] -> retinoyl-glucuronide [extracellular]

2662. HMR_8716
   13-cis-retinoate [cytosol] -> 13-cis-retinoate [endoplasmic reticulum]

2663. HMR_8719
   13-cis-retinoyl-glucuronide [endoplasmic reticulum] -> 13-cis-retinoyl-glucuronide [cytosol]

2664. HMR_8718
   13-cis-retinoyl-glucuronide [cytosol] -> 13-cis-retinoyl-glucuronide [extracellular]

2665. HMR_8851
   testosterone glucuronide [cytosol] <-> testosterone glucuronide [endoplasmic reticulum]

2666. HMR_8855
   thromboxane A2 [cytosol] <-> thromboxane A2 [endoplasmic reticulum]

2667. HMR_8906
   4-hydroxy-17beta-estradiol [cytosol] <-> 4-hydroxy-17beta-estradiol [endoplasmic reticulum]

2668. HMR_8919
   mannose [endoplasmic reticulum] -> mannose [cytosol]

2669. HMR_8921
   methanol [cytosol] <-> methanol [endoplasmic reticulum]

2670. HMR 9625
   1,2-diacylglycerol-LD-PE pool [endoplasmic reticulum] -> 1,2-diacylglycerol-LD-PE pool [cytosol]

2671. HMR 9627
   LacCer pool [endoplasmic reticulum] <-> LacCer pool [cytosol]

2672. HMR 9640
   LacCer pool [cytosol] <-> LacCer pool [extracellular]

2673. HMR_8202
   LacCer pool [cytosol] <-> LacCer pool [lysosome]

2674. HMR_8145
   LacCer pool [cytosol] <-> LacCer pool [Golgi apparatus]

2675. HMR 9628
   GSSG [endoplasmic reticulum] <-> GSSG [cytosol]

2676. Oxidized Glutathione Irreversible Active Transport (Rbc)
   ATP [cytosol] + GSSG [cytosol] + H2O [cytosol] -> ADP [cytosol] + GSSG [extracellular] + H+ [cytosol] + Pi [cytosol]
   Evidence: PMID 21749716

2677. HMR 9629
   gpi_sig [endoplasmic reticulum] <-> gpi_sig [cytosol]

2678. HMR 9635
   gpi_sig [cytosol] <-> gpi_sig [extracellular]

2679. HMR 9630
   m3gacpail_prot heparan sulfate [endoplasmic reticulum] <-> m3gacpail_prot heparan sulfate [cytosol]

2680. HMR 9658
   m3gacpail_prot heparan sulfate [cytosol] <-> m3gacpail_prot heparan sulfate [extracellular]

2681. HMR 9631
   mem2emgacpail_prot heparan sulfate [endoplasmic reticulum] <-> mem2emgacpail_prot heparan sulfate [cytosol]

2682. HMR 9663
   mem2emgacpail_prot heparan sulfate [cytosol] <-> mem2emgacpail_prot heparan sulfate [extracellular]

2683. HMR_9632
   dem2emgacpail_prot heparan sulfate [endoplasmic reticulum] <-> dem2emgacpail_prot heparan sulfate [cytosol]

2684. HMR_9654
   dem2emgacpail_prot heparan sulfate [cytosol] <-> dem2emgacpail_prot heparan sulfate [extracellular]

2685. HMR_9633
   dgpi_prot heparan sulfate [endoplasmic reticulum] <-> dgpi_prot heparan sulfate [cytosol]

2686. HMR_9653
   dgpi_prot heparan sulfate [cytosol] <-> dgpi_prot heparan sulfate [extracellular]

2687. HMR 9634
   ethanolamine-phosphate [endoplasmic reticulum] <-> ethanolamine-phosphate [cytosol]

2688. Transport of Ethanolamine Phosphate
   ethanolamine-phosphate [extracellular] <-> ethanolamine-phosphate [cytosol]

2689. HMR 9716
   deoxycholoyl-CoA [endoplasmic reticulum] <-> deoxycholoyl-CoA [cytosol]

2690. HMR_1836
   deoxycholoyl-CoA [cytosol] <-> deoxycholoyl-CoA [peroxisome]

2691. HMR_9724
   phosphatidate-LD-PC pool [endoplasmic reticulum] -> phosphatidate-LD-PC pool [cytosol]

2692. HMR_9732
   glycophosphatidylinositol-(GPI)-anchored-protein-precursor [endoplasmic reticulum] <-> glycophosphatidylinositol-(GPI)-anchored-protein-precursor [cytosol]

2693. HMR_9731
   glycophosphatidylinositol-(GPI)-anchored-protein-precursor [cytosol] <-> glycophosphatidylinositol-(GPI)-anchored-protein-precursor [extracellular]

2694. 10-Formyltetrahydrofolate Mitochondrial Transport via Diffusion
   10-formyl-THF [cytosol] <-> 10-formyl-THF [mitochondria]
   Evidence: PMID 11375437

2695. 5-Hydroxy-L-Tryptophan Secretion via Secretory Vesicle (ATP Driven), EC 1.13.11.52
   5-hydroxy-L-tryptophan [cytosol] + ATP [cytosol] + H2O [cytosol] -> 5-hydroxy-L-tryptophan [extracellular] + ADP [cytosol] + H+ [cytosol] + Pi [cytosol]
   Genes: SLC18A2 or SLC18A1
   Evidence: PMID 12827358, 15383652

2696. Cholesterol Precursor Intracellular Transport
   provitamin D3 [endoplasmic reticulum] <-> provitamin D3 [cytosol]

2697. Transport of Cholesta-5, 7-Dien-3Beta-Ol, Active Transport, EC 3.1.1.4
   ATP [cytosol] + H2O [cytosol] + provitamin D3 [cytosol] -> ADP [cytosol] + H+ [cytosol] + Pi [cytosol] + provitamin D3 [extracellular]

2698. Transport of Cholesta-5, 7-Dien-3Beta-Ol, Diffusion, EC 3.1.1.4
   provitamin D3 [cytosol] <-> provitamin D3 [extracellular]

2699. Acetyl Coenzyme A Transport
   acetyl-CoA [cytosol] <-> acetyl-CoA [endoplasmic reticulum]
   Genes: SLC33A1

2700. Fatty Acid Intracellular Transport
   (7Z,10Z,13Z,16Z)-docosatetraenoyl-CoA [cytosol] <-> (7Z,10Z,13Z,16Z)-docosatetraenoyl-CoA [peroxisome]

2701. Adrenaline Secretion via Secretory Vesicle (ATP Driven)
   adrenaline [cytosol] + ATP [cytosol] + H2O [cytosol] -> ADP [cytosol] + adrenaline [extracellular] + H+ [cytosol] + Pi [cytosol]
   Genes: SLC18A2 or SLC18A1
   Evidence: PMID 12827358, 15383652